Arginine and proline metabolism - Ostrinia furnacalis (Asian corn borer)
KEGG pathway ofu00330
Organism: Ostrinia furnacalis (Asian corn borer) (Eukaryotes > Animals > Insects > Lepidoptera)
Derived from the reference map by orthology, which does not show that the pathway is active here.
Class: Metabolism > Amino acid metabolism

Proline metabolism (module M00972, complete in this genome):
Step 1: L-Ornithine <=> L-Glutamate 5-semialdehyde. L-Ornithine + 2-Oxoglutarate <=> L-Glutamate 5-semialdehyde + L-Glutamate (R00667, EC 2.6.1.13). Catalysed by ornithine--oxo-acid transaminase: Oat (114351914).
Step 2: L-Glutamate 5-semialdehyde <=> (S)-1-Pyrroline-5-carboxylate. L-Glutamate 5-semialdehyde <=> (S)-1-Pyrroline-5-carboxylate + H2O (R03314). Non-enzymatic.
Step 3: (S)-1-Pyrroline-5-carboxylate <=> L-Proline. L-Proline + NAD+ <=> (S)-1-Pyrroline-5-carboxylate + NADH + H+ (R01248, EC 1.5.1.2). Catalysed by pyrroline-5-carboxylate reductase: 114352319, P5cr (114357676). Alternatively: L-Proline + NADP+ <=> (S)-1-Pyrroline-5-carboxylate + NADPH + H+ (R01251, EC 1.5.1.2). Catalysed by pyrroline-5-carboxylate reductase: 114352319, P5cr.
Step 4: L-Proline => (S)-1-Pyrroline-5-carboxylate. L-Proline + Quinone <=> (S)-1-Pyrroline-5-carboxylate + Hydroquinone (R01253, EC 1.5.5.2). Catalysed by proline dehydrogenase: slgA (114350478).

Proline biosynthesis, glutamate => proline (module M00015, complete in this genome):
Step 1: L-Glutamate => L-Glutamyl 5-phosphate. ATP + L-Glutamate <=> ADP + L-Glutamyl 5-phosphate (R00239, EC 2.7.2.11). Catalysed by delta-1-pyrroline-5-carboxylate synthetase: P5CS (114357296).
Step 2: L-Glutamyl 5-phosphate => L-Glutamate 5-semialdehyde. L-Glutamate 5-semialdehyde + Orthophosphate + NADP+ <=> L-Glutamyl 5-phosphate + NADPH + H+ (R03313, EC 1.2.1.41). Catalysed by delta-1-pyrroline-5-carboxylate synthetase: P5CS.
Step 3: L-Glutamate 5-semialdehyde <=> (S)-1-Pyrroline-5-carboxylate. L-Glutamate 5-semialdehyde <=> (S)-1-Pyrroline-5-carboxylate + H2O (R03314). Non-enzymatic.
Step 4: (S)-1-Pyrroline-5-carboxylate <=> L-Proline. Reaction R01251 (114352319, P5cr), as in step 3 of module M00972.

Polyamine biosynthesis, arginine => ornithine => putrescine (module M00134, complete in this genome):
Step 1: L-Arginine => L-Ornithine. L-Arginine + H2O <=> L-Ornithine + Urea (R00551, EC 3.5.3.1). Catalysed by arginase: arg (114355625).
Step 2: L-Ornithine => Putrescine. L-Ornithine <=> Putrescine + CO2 (R00670, EC 4.1.1.17). Catalysed by ornithine decarboxylase: 114357227.

GABA biosynthesis, eukaryotes, putrescine => GABA (module M00135, complete in this genome):
Step 1: Putrescine => N-Acetylputrescine. Reaction R01156. No gene is listed for this step.
Step 2: N-Acetylputrescine => N4-Acetylaminobutanal. N-Acetylputrescine + H2O + Oxygen <=> N4-Acetylaminobutanal + Ammonia + Hydrogen peroxide (R04025, EC 1.4.3.4). Catalysed by monoamine oxidase: shps (114353557).
Step 3: N4-Acetylaminobutanal => 4-Acetamidobutanoate. N4-Acetylaminobutanal + NAD+ + H2O <=> 4-Acetamidobutanoate + NADH + H+ (R05050, EC 1.2.1.3). Catalysed by aldehyde dehydrogenase (NAD+): Aldh (114354204), 114357983, 114357984; aldehyde dehydrogenase family 7 member A1: Aldh7A1 (114356373).
Step 4: 4-Acetamidobutanoate => 4-Aminobutanoate. Reaction R01987. No gene is listed for this step.

Polyamine biosynthesis, arginine => agmatine => putrescine => spermidine (module M00133, partly present):
Step 1: L-Arginine => Agmatine. Reaction R00566. No gene is listed for this step.
Step 2: Agmatine => Putrescine. Reaction R01157. No gene is listed for this step.
Step 3: New starting compound: S-Adenosyl-L-methionine => S-Adenosylmethioninamine. S-Adenosyl-L-methionine + H+ <=> S-Adenosylmethioninamine + CO2 (R00178, EC 4.1.1.50). Catalysed by S-adenosylmethionine decarboxylase: SamDC (114357791).
Step 4: S-Adenosylmethioninamine + Putrescine => Spermidine. S-Adenosylmethioninamine + Putrescine <=> 5'-Methylthioadenosine + Spermidine (R01920, EC 2.5.1.16). Catalysed by spermidine synthase: SpdS (114358190).

Further reactions:
- L-Glutamate 5-semialdehyde => L-Glutamate. L-Glutamate 5-semialdehyde + NADP+ + H2O <=> L-Glutamate + NADPH + H+ (R13148, EC 1.2.1.88). Catalysed by 1-pyrroline-5-carboxylate dehydrogenase: P5CDh1 (114363485).
- L-Arginine => L-Arginine phosphate. ATP + L-Arginine <=> ADP + L-Arginine phosphate (R00554, EC 2.7.3.3). Catalysed by arginine kinase: AK (114366204).
- L-Arginine => N(omega)-Hydroxyarginine. L-Arginine + Oxygen + NADPH + H+ <=> N(omega)-Hydroxyarginine + NADP+ + H2O (R00558, EC 1.14.13.39). Catalysed by nitric-oxide synthase, brain: Nos (114365595), NOS1 (114365602).
- N(omega)-Hydroxyarginine => Nitric oxide. NADPH + 2 N(omega)-Hydroxyarginine + 2 Oxygen + H+ <=> NADP+ + 2 Nitric oxide + 2 L-Citrulline + 2 H2O (R00111, EC 1.14.13.39). Catalysed by nitric-oxide synthase, brain: Nos, NOS1.
- 4-Aminobutanoate => Homocarnosine. Homocarnosine + H2O <=> 4-Aminobutanoate + L-Histidine (R01992, EC 3.4.13.18). Catalysed by cytosolic nonspecific dipeptidase: Cndp2 (114356650).
- 4-Aminobutyraldehyde => 4-Aminobutanoate. 4-Aminobutyraldehyde + NADP+ + H2O <=> 4-Aminobutanoate + NADPH + H+ (R01986, EC 1.2.1.3). Catalysed by aldehyde dehydrogenase (NAD+): Aldh, 114357983, 114357984; aldehyde dehydrogenase family 7 member A1: Aldh7A1.
- 4-Aminobutyraldehyde => 4-Aminobutanoate. 4-Aminobutyraldehyde + NAD+ + H2O <=> 4-Aminobutanoate + NADH + H+ (R02549, EC 1.2.1.3). Catalysed by aldehyde dehydrogenase (NAD+): Aldh, 114357983, 114357984; aldehyde dehydrogenase family 7 member A1: Aldh7A1.
- Putrescine => N-Acetylputrescine. Acetyl-CoA + Putrescine <=> CoA + N-Acetylputrescine (R01154, EC 2.3.1.57). Catalysed by diamine N-acetyltransferase: 114350718.
- S-Adenosylmethioninamine + Spermidine => Spermine. S-Adenosylmethioninamine + Spermidine <=> 5'-Methylthioadenosine + Spermine (R02869, EC 2.5.1.22). Catalysed by spermine synthase: Sms (114360753).
- Spermine => Spermidine. Spermine + Oxygen + H2O <=> Spermidine + 3-Aminopropanal + Hydrogen peroxide (R09076, EC 1.5.3.16). Catalysed by spermine oxidase: 114364143, 114366412.
- L-Glutamate 5-semialdehyde => L-Glutamate. L-Glutamate 5-semialdehyde + NAD+ + H2O <=> L-Glutamate + NADH + H+ (R00245, EC 1.2.1.88). Catalysed by 1-pyrroline-5-carboxylate dehydrogenase: P5CDh1.
- (S)-1-Pyrroline-5-carboxylate => L-Glutamate. (S)-1-Pyrroline-5-carboxylate + NAD+ + 2 H2O <=> L-Glutamate + NADH + H+ (R00707, EC 1.2.1.88). Catalysed by 1-pyrroline-5-carboxylate dehydrogenase: P5CDh1.
- L-Proline => Hydroxyproline. L-Proline + 2-Oxoglutarate + Oxygen <=> Hydroxyproline + Succinate + CO2 (R01252, EC 1.14.11.2). Catalysed by prolyl 4-hydroxylase: PH4alphaEFB (114355424), 114355460, 114355461, 114355462.
- L-1-Pyrroline-3-hydroxy-5-carboxylate => Hydroxyproline. Hydroxyproline + NAD+ <=> L-1-Pyrroline-3-hydroxy-5-carboxylate + NADH + H+ (R03291, EC 1.5.1.2). Catalysed by pyrroline-5-carboxylate reductase: 114352319, P5cr.
- L-1-Pyrroline-3-hydroxy-5-carboxylate => Hydroxyproline. Hydroxyproline + NADP+ <=> L-1-Pyrroline-3-hydroxy-5-carboxylate + NADPH + H+ (R03293, EC 1.5.1.2). Catalysed by pyrroline-5-carboxylate reductase: 114352319, P5cr.
- L-4-Hydroxyglutamate semialdehyde => L-erythro-4-Hydroxyglutamate. L-erythro-4-Hydroxyglutamate + NADH + H+ <=> L-4-Hydroxyglutamate semialdehyde + NAD+ + H2O (R05051, EC 1.2.1.88). Catalysed by 1-pyrroline-5-carboxylate dehydrogenase: P5CDh1.
- L-erythro-4-Hydroxyglutamate => (4R)-4-Hydroxy-2-oxoglutarate. L-erythro-4-Hydroxyglutamate + 2-Oxoglutarate <=> (4R)-4-Hydroxy-2-oxoglutarate + L-Glutamate (R05052, EC 2.6.1.1). Catalysed by aspartate aminotransferase, cytoplasmic: Got1 (114350930); aspartate aminotransferase, mitochondrial: Got2 (114349626).
- L-1-Pyrroline-3-hydroxy-5-carboxylate => L-erythro-4-Hydroxyglutamate. L-1-Pyrroline-3-hydroxy-5-carboxylate + NAD+ + 2 H2O <=> L-erythro-4-Hydroxyglutamate + NADH + H+ (R04444, EC 1.2.1.88). Catalysed by 1-pyrroline-5-carboxylate dehydrogenase: P5CDh1.
- L-1-Pyrroline-3-hydroxy-5-carboxylate => L-erythro-4-Hydroxyglutamate. L-1-Pyrroline-3-hydroxy-5-carboxylate + NADP+ + 2 H2O <=> L-erythro-4-Hydroxyglutamate + NADPH + H+ (R04445, EC 1.2.1.88). Catalysed by 1-pyrroline-5-carboxylate dehydrogenase: P5CDh1.
- D-Proline => 1-Pyrroline-2-carboxylate. D-Proline + Oxygen <=> 1-Pyrroline-2-carboxylate + Hydrogen peroxide (R02894, EC 1.4.3.3). Catalysed by D-amino-acid oxidase: Daao2 (114363797).

Modules complete in this genome:
- Polyamine biosynthesis, arginine => ornithine => putrescine (M00134)
- GABA biosynthesis, eukaryotes, putrescine => GABA (M00135)
- Proline biosynthesis, glutamate => proline (M00015)
- Proline degradation, proline => glutamate (M00970)
- Proline metabolism (M00972)
